Organism: Sulfurimonas autotrophica DSM 16294, genome GCF_000147355.1 (Campylobacterota); 7 of 13 orthologous groups of one pathway present.

- PanB, Ketopantoate hydroxymethyltransferase (COG0413; EC 2.1.2.11): SAUT_RS08815 (WP_013327538.1, 263 aa)
- PanE, Ketopantoate reductase (COG1893; EC 1.1.1.169): SAUT_RS00595 (WP_013325924.1, 285 aa)
- PanD, Aspartate 1-decarboxylase (COG0853; EC 4.1.1.11): SAUT_RS01490 (WP_013326104.1, 121 aa)
- PanC, Pantothenate synthetase (pantoate--beta-alanine ligase, AMP-forming) (COG0414; EC 6.3.2.1): SAUT_RS01655 (WP_013326132.1, 273 aa)
- CoaBC, Phosphopantothenoylcysteine synthetase (COG0452; EC 4.1.1.36;EC 6.3.2.5): SAUT_RS06505 (WP_013327085.1, 424 aa)
- CoaD, Phosphopantetheine adenylyltransferase (COG0669; EC 2.7.7.3): SAUT_RS05610 (WP_013326905.1, 160 aa)
- CoaE, Dephospho-CoA kinase (COG0237; EC 2.7.1.24): SAUT_RS10750 (WP_013327920.1, 198 aa)
Not found in this genome: GadA (COG0076), aPPS (COG1701), CoaA (COG1072), PanK (COG5146), PoK (COG1829), CAB4 (COG1019)

Pathway or system: Pantothenate/CoA biosynthesis.
